# Phytohormone action > strigolactone > biosynthesis > monooxygenase (MAX1)

Organism: Oryza brachyantha
Source: MapMan bin assignment (PLAZA 5.0)

Genes assigned to this bin (2):
- OB02G18080
- LOC102710365 (cytochrome P450 711A1)

Identifier: 11.9.1.4
Parent bin: Phytohormone action > strigolactone > biosynthesis
